Organism: Legionella wadsworthii. Proteins placed by automatic annotation (unreviewed entries).

Sub-pathway: acetoacetate and fumarate from L-phenylalanine
Step 1 of 6: phenylalanine 4-monooxygenase (EC 1.14.16.1). Genes: phhA (NCTC11532_02348, A0A378LW96)
  (6R)-L-erythro-5,6,7,8-tetrahydrobiopterin + L-phenylalanine + O2 = (4aS,6R)-4a-hydroxy-L-erythro-5,6,7,8-tetrahydrobiopterin + L-tyrosine [RHEA:20273]

Pathway: L-phenylalanine degradation (amino-acid degradation) in Legionella wadsworthii.
